Heme synthesis in Campylobacter jejuni NCTC11351
Subsystem of AGORA2 Campylobacter jejuni NCTC11351, a genome-scale metabolic model of Campylobacter jejuni NCTC11351, version 2.01. It holds 8 reactions and 7 genes.

- Fe2+ + Protoporphyrin → 2 H+ + Protoheme in the cytosol. Ferrochelatase, Cytosol, encoded by Campylobacter_jejuni_NCTC11351__.RAST.CDS.493. MetaNetX MNXR70157.
- L-Glutamate 1-semialdehyde ⇌ 5-Amino-4-oxopentanoate in the cytosol. glutamate-1-semialdehyde aminotransferase (EC 5.4.3.8), encoded by Campylobacter_jejuni_NCTC11351__.RAST.CDS.831. MetaNetX MNXR2422.
- 2 5-Amino-4-oxopentanoate → 2 H2O + H+ + Porphobilinogen in the cytosol. Porphobilinogen Synthase (EC 4.2.1.24), encoded by Campylobacter_jejuni_NCTC11351__.RAST.CDS.974. Rhea 24067; KEGG R00036; MetaNetX MNXR103095.
- H2O + 4 Porphobilinogen → Hydroxymethylbilane + 4 Ammonium in the cytosol. Hydroxymethylbilane Synthase (EC 2.5.1.61, 4.3.1.8), encoded by Campylobacter_jejuni_NCTC11351__.RAST.CDS.532. Rhea 13188; KEGG R00084; MetaNetX MNXR100658.
- Hydroxymethylbilane → H2O + Uroporphyrinogen III in the cytosol. Uroporphyrinogen-Iii Synthase (EC 4.2.1.75), encoded by Campylobacter_jejuni_NCTC11351__.RAST.CDS.1192. KEGG R03165; MetaNetX MNXR105139.
- 4 H+ + Uroporphyrinogen III → 4 CO2 + Coproporphyrinogen III in the cytosol. Uroporphyrinogen Decarboxylase (Uroporphyrinogen Iii) (EC 4.1.1.37), encoded by Campylobacter_jejuni_NCTC11351__.RAST.CDS.1353. KEGG R03197; MetaNetX MNXR105140.
- Coproporphyrinogen III + 2 H+ + O2 → 2 CO2 + 2 H2O + Protoporphyrinogen IX in the cytosol. Coproporphyrinogen Oxidase (O2 Required) (EC 1.3.3.3), encoded by Campylobacter_jejuni_NCTC11351__.RAST.CDS.565. Rhea 18260; KEGG R03220; MetaNetX MNXR96880.
- UroporphyrinogenI + 4 H+ → 4 CO2 + Coproporphyrinogen I in the cytosol. uroporphyrinogen decarboxylase (uroporphyrinogen I) (EC 4.1.1.37), encoded by Campylobacter_jejuni_NCTC11351__.RAST.CDS.1353. MetaNetX MNXR5289.

Genes: Campylobacter_jejuni_NCTC11351__.RAST.CDS.565, Campylobacter_jejuni_NCTC11351__.RAST.CDS.493, Campylobacter_jejuni_NCTC11351__.RAST.CDS.831, Campylobacter_jejuni_NCTC11351__.RAST.CDS.532, Campylobacter_jejuni_NCTC11351__.RAST.CDS.974, Campylobacter_jejuni_NCTC11351__.RAST.CDS.1192, Campylobacter_jejuni_NCTC11351__.RAST.CDS.1353